Pathway: Porphyrin metabolism - Sphingobium cloacae
KEGG pathway sclo00860
Organism: Sphingobium cloacae (Prokaryotes > Bacteria > Alphaproteobacteria > Sphingobium)
Derived from the reference map by orthology, which does not show that the pathway is active here.
Class: Metabolism > Metabolism of cofactors and vitamins

Porphyrins are a group of chemical compounds with the backbone ring structure consisting of four linked pyrrole units. Metal complexes of porphyrins, as well as those of corrinoids with the one-carbon shorter ring structure, play important biological roles. They include iron-containing heme, magnesium-containing chlorophyll, nickel-containing coenzyme F430 and cobalt-containing cobamide (such as vitamin B12 coenzyme) as shown in this map.

Heme biosynthesis, plants and bacteria, glutamate => heme (module M00121, partly present):
1) L-Glutamate => L-Glutamyl-tRNA(Glu). tRNA(Glu) + L-Glutamate + ATP <=> L-Glutamyl-tRNA(Glu) + Diphosphate + AMP (R05578, EC 6.1.1.17). Catalysed by glutamyl-tRNA synthetase: SCLO_1011410, SCLO_1021020.
2) L-Glutamyl-tRNA(Glu) => (S)-4-Amino-5-oxopentanoate. Reaction R04109. No gene is listed for this step.
3) (S)-4-Amino-5-oxopentanoate => 5-Aminolevulinate. Reaction R02272. No gene is listed for this step.
4) 5-Aminolevulinate => Porphobilinogen. 2 5-Aminolevulinate <=> Porphobilinogen + 2 H2O (R00036, EC 4.2.1.24). Catalysed by porphobilinogen synthase: SCLO_1013370.
5) Porphobilinogen => Hydroxymethylbilane. 4 Porphobilinogen + H2O <=> Hydroxymethylbilane + 4 Ammonia (R00084, EC 2.5.1.61). Catalysed by hydroxymethylbilane synthase: SCLO_1021060.
6) Hydroxymethylbilane => Uroporphyrinogen III. Hydroxymethylbilane <=> Uroporphyrinogen III + H2O (R03165, EC 4.2.1.75). Catalysed by uroporphyrinogen-III synthase: SCLO_1002220, SCLO_1021050.
7) Uroporphyrinogen III => Coproporphyrinogen III. Uroporphyrinogen III <=> Coproporphyrinogen III + 4 CO2 (R03197, EC 4.1.1.37). Catalysed by uroporphyrinogen decarboxylase: SCLO_1022080.
8) Coproporphyrinogen III => Protoporphyrinogen IX. Coproporphyrinogen III + Oxygen <=> Protoporphyrinogen IX + 2 CO2 + 2 H2O (R03220, EC 1.3.3.3). Catalysed by coproporphyrinogen III oxidase: SCLO_1015930. Alternatively: Coproporphyrinogen III + 2 S-Adenosyl-L-methionine <=> Protoporphyrinogen IX + 2 CO2 + 2 L-Methionine + 2 5'-Deoxyadenosine (R06895, EC 1.3.98.3). Catalysed by oxygen-independent coproporphyrinogen III oxidase: SCLO_1005540.
9) Protoporphyrinogen IX => Protoporphyrin. Protoporphyrinogen IX + 3 Acceptor <=> Protoporphyrin + 3 Reduced acceptor (R12605, EC 1.3.99.-). Catalysed by protoporphyrinogen IX oxidase: SCLO_1022090.
10) Protoporphyrin => Heme. Protoporphyrin + Fe2+ <=> Heme + 2 H+ (R00310, EC 4.98.1.1). Catalysed by protoporphyrin/coproporphyrin ferrochelatase: SCLO_1031430.

Cobalamin biosynthesis, cobyrinate a,c-diamide => cobalamin (module M00122, partly present):
1) Cob(II)yrinate a,c diamide => Adenosyl cobyrinate a,c diamide. 2 ATP + 2 Cob(II)yrinate a,c diamide + [Reduced NADPH---hemoprotein reductase] <=> 2 Triphosphate + 2 Adenosyl cobyrinate a,c diamide + [Oxidized NADPH---hemoprotein reductase] (R12184, EC 2.5.1.17). Catalysed by cob(I)alamin adenosyltransferase: SCLO_1032650; cob(I)alamin adenosyltransferase: SCLO_1025330.
2) Adenosyl cobyrinate a,c diamide => Adenosyl cobyrinate hexaamide. Adenosyl cobyrinate a,c diamide + 4 L-Glutamine + 4 ATP + 4 H2O <=> Adenosyl cobyrinate hexaamide + 4 L-Glutamate + 4 Orthophosphate + 4 ADP (R05225, EC 6.3.5.10). Catalysed by adenosylcobyric acid synthase: SCLO_1009770.
3) Adenosyl cobyrinate hexaamide => Adenosyl cobinamide. ATP + Adenosyl cobyrinate hexaamide + (R)-1-Aminopropan-2-ol <=> ADP + Orthophosphate + Adenosyl cobinamide (R07302, EC 6.3.1.10). Catalysed by cobalamin biosynthesis protein CobC: SCLO_1009090; adenosylcobinamide-phosphate synthase: SCLO_1009080.
4) Adenosyl cobinamide => Adenosyl cobinamide phosphate. Adenosyl cobinamide + ATP <=> Adenosyl cobinamide phosphate + ADP (R05221, EC 2.7.1.156). Catalysed by adenosylcobinamide kinase / adenosylcobinamide-phosphate guanylyltransferase: SCLO_1015820. Alternatively: Adenosyl cobinamide + GTP <=> Adenosyl cobinamide phosphate + GDP (R06558, EC 2.7.1.156). Catalysed by adenosylcobinamide kinase / adenosylcobinamide-phosphate guanylyltransferase: SCLO_1015820.
  Alternative to steps 3-4: Adenosyl cobyrinate hexaamide => Adenosyl cobinamide phosphate. Adenosyl cobyrinate hexaamide + D-1-Aminopropan-2-ol O-phosphate + ATP <=> Adenosyl cobinamide phosphate + ADP + Orthophosphate (R06529, EC 6.3.1.10). Catalysed by cobalamin biosynthesis protein CobC: SCLO_1009090; adenosylcobinamide-phosphate synthase: SCLO_1009080.
5) Adenosyl cobinamide phosphate => Adenosine-GDP-cobinamide. Adenosyl cobinamide phosphate + GTP <=> Adenosine-GDP-cobinamide + Diphosphate (R05222, EC 2.7.7.62). Catalysed by adenosylcobinamide kinase / adenosylcobinamide-phosphate guanylyltransferase: SCLO_1015820.
6) New starting compound: Dimethylbenzimidazole => N1-(5-Phospho-alpha-D-ribosyl)-5,6-dimethylbenzimidazole. Nicotinate D-ribonucleotide + Dimethylbenzimidazole <=> Nicotinate + N1-(5-Phospho-alpha-D-ribosyl)-5,6-dimethylbenzimidazole + H+ (R04148, EC 2.4.2.21). Catalysed by nicotinate-nucleotide--dimethylbenzimidazole phosphoribosyltransferase: SCLO_1015810.
7) N1-(5-Phospho-alpha-D-ribosyl)-5,6-dimethylbenzimidazole => alpha-Ribazole. Reaction R04594. No gene is listed for this step.
8) Adenosine-GDP-cobinamide + alpha-Ribazole => Cobamide coenzyme. Cobamide coenzyme + GMP <=> Adenosine-GDP-cobinamide + alpha-Ribazole (R05223, EC 2.7.8.26). Catalysed by adenosylcobinamide-GDP ribazoletransferase: SCLO_1009100.

Siroheme biosynthesis, glutamyl-tRNA => siroheme (module M00846, partly present):
1) L-Glutamyl-tRNA(Glu) => (S)-4-Amino-5-oxopentanoate. Reaction R04109. No gene is listed for this step.
2) (S)-4-Amino-5-oxopentanoate => 5-Aminolevulinate. Reaction R02272. No gene is listed for this step.
3) 5-Aminolevulinate => Porphobilinogen. Reaction R00036 (SCLO_1013370), as in step 4 of module M00121.
4) Porphobilinogen => Hydroxymethylbilane. Reaction R00084 (SCLO_1021060), as in step 5 of module M00121.
5) Hydroxymethylbilane => Uroporphyrinogen III. Reaction R03165 (SCLO_1002220, SCLO_1021050), as in step 6 of module M00121.
6) Uroporphyrinogen III => Precorrin 2. 2 S-Adenosyl-L-methionine + Uroporphyrinogen III <=> 2 S-Adenosyl-L-homocysteine + Precorrin 2 (R03194, EC 2.1.1.107). Catalysed by uroporphyrin-III C-methyltransferase / precorrin-2 dehydrogenase / sirohydrochlorin ferrochelatase: SCLO_1018170; uroporphyrin-III C-methyltransferase: SCLO_1009960.
7) Precorrin 2 => Sirohydrochlorin. Precorrin 2 + NAD+ <=> Sirohydrochlorin + NADH + H+ (R03947, EC 1.3.1.76). Catalysed by uroporphyrin-III C-methyltransferase / precorrin-2 dehydrogenase / sirohydrochlorin ferrochelatase: SCLO_1018170.
8) Sirohydrochlorin => Siroheme. Siroheme + 2 H+ <=> Fe2+ + Sirohydrochlorin (R02864, EC 4.99.1.4). Catalysed by uroporphyrin-III C-methyltransferase / precorrin-2 dehydrogenase / sirohydrochlorin ferrochelatase: SCLO_1018170.

Further reactions:
  Hydrogenobyrinate a,c diamide => Cob(II)yrinate a,c diamide. Hydrogenobyrinate a,c diamide + Cobalt ion + ATP + H2O <=> Cob(II)yrinate a,c diamide + Orthophosphate + ADP + H+ (R05227, EC 6.6.1.2). Catalysed by cobaltochelatase CobN: SCLO_1025340, SCLO_1028760; cobaltochelatase CobS: SCLO_1032400; cobaltochelatase CobT: SCLO_1032370.
  Coproporphyrin III => Fe-coproporphyrin III. Fe-coproporphyrin III + 2 H+ <=> Coproporphyrin III + Fe2+ (R11329, EC 4.99.1.9). Catalysed by protoporphyrin/coproporphyrin ferrochelatase: SCLO_1031430.
  Glycine => 5-Aminolevulinate. Succinyl-CoA + Glycine <=> 5-Aminolevulinate + CoA + CO2 (R00830, EC 2.3.1.37). Catalysed by 5-aminolevulinate synthase: SCLO_1009350.
  Cob(I)yrinate a,c diamide => Adenosyl cobyrinate a,c diamide. Cob(I)yrinate a,c diamide + ATP <=> Adenosyl cobyrinate a,c diamide + Triphosphate (R05220, EC 2.5.1.17). Catalysed by cob(I)alamin adenosyltransferase: SCLO_1032650; cob(I)alamin adenosyltransferase: SCLO_1025330.
  Uroporphyrinogen I => Coproporphyrinogen I. Uroporphyrinogen I <=> Coproporphyrinogen I + 4 CO2 (R04972, EC 4.1.1.37). Catalysed by uroporphyrinogen decarboxylase: SCLO_1022080.
  Fe2+ => Fe3+. Oxygen + 4 Fe2+ + 4 H+ <=> 4 Fe3+ + 2 H2O (R00078, EC 1.16.3.1). Catalysed by bacterioferritin: SCLO_1031080.
  Heme => Heme O. Heme + H2O + trans,trans-Farnesyl diphosphate <=> Heme O + Diphosphate (R07411, EC 2.5.1.141). Catalysed by heme o synthase: SCLO_1020350.
  Heme O => Heme A. Heme O + H2O + 2 Acceptor <=> Heme A + 2 Reduced acceptor (R07412, EC 1.17.99.9). Catalysed by heme a synthase: SCLO_1028740.
  Heme => Biliverdin-IX-delta + Fe2+. Heme + 3 Reduced acceptor + 3 Oxygen <=> Biliverdin-IX-delta + CO + Fe2+ + 3 Acceptor + 3 H2O (R11816, EC 1.14.99.58). Catalysed by heme oxygenase (biliverdin-IX-beta and delta-forming): SCLO_1003440.
  Heme => Biliverdin-IX-beta + Fe2+. Heme + 3 Reduced acceptor + 3 Oxygen <=> Biliverdin-IX-beta + CO + Fe2+ + 3 Acceptor + 3 H2O (R11817, EC 1.14.99.58). Catalysed by heme oxygenase (biliverdin-IX-beta and delta-forming): SCLO_1003440.
  Cob(I)alamin => Cobamide coenzyme. ATP + Cob(I)alamin <=> Triphosphate + Cobamide coenzyme (R01492, EC 2.5.1.17). Catalysed by cob(I)alamin adenosyltransferase: SCLO_1032650; cob(I)alamin adenosyltransferase: SCLO_1025330.
  Cobinamide => Adenosyl cobinamide. ATP + Cobinamide <=> Triphosphate + Adenosyl cobinamide (R07268, EC 2.5.1.17). Catalysed by cob(I)alamin adenosyltransferase: SCLO_1032650; cob(I)alamin adenosyltransferase: SCLO_1025330.

Compounds on the reference map, across all species:
L-Glutamate; Heme; Glycine; L-Threonine; Cobamide coenzyme; 5-Aminolevulinate; Bilirubin; Biliverdin; Cytochrome c; Cob(II)alamin; Siroheme; Cob(I)alamin; Porphobilinogen; Aquacob(III)alamin; Hydroxymethylbilane; Uroporphyrinogen III; Protoporphyrinogen IX; Hemoglobin; Chlorophyllide; Protoporphyrin; Precorrin 2; Uroporphyrin III; 4,5-Dioxopentanoate; Cyanocobalamin; Protochlorophyllide; L-Glutamyl-tRNA(Glu); Transferrin[Fe(II)]2; Dimethylbenzimidazole; Transferrin[Fe(III)]2; (R)-1-Aminopropan-2-ol; Coproporphyrinogen III; Aminoimidazole ribotide; Magnesium protoporphyrin; (S)-4-Amino-5-oxopentanoate; D-1-Aminopropan-2-ol O-phosphate; Magnesium protoporphyrin monomethyl ester; N1-(5-Phospho-alpha-D-ribosyl)-5,6-dimethylbenzimidazole; Chlorophyll a; Chlorophyll b; Uroporphyrinogen I; Uroporphyrin I; Coproporphyrinogen I; Coproporphyrin I; Coproporphyrin III; Precorrin 3A; Cobyrinate; Cobinamide; alpha-Ribazole; Coenzyme F430; Sirohydrochlorin; Apoferritin; Apotransferrin; Oxyhemoglobin; Myoglobin; Cytochrome a; Catalase; Peroxidase; (3Z)-Phycocyanobilin; Bilirubin beta-diglucuronide; L-Urobilinogen; I-Urobilinogen; D-Urobilinogen; L-Urobilin; Urobilin; D-Urobilin; Pheophytin a; Bacteriopheophytin; (3Z)-Phycoerythrobilin; (3Z)-Phytochromobilin; Precorrin 6Y; Precorrin 6X; Hydrogenobyrinate; Precorrin 3B; Precorrin 4; Precorrin 8X; Precorrin 5; Hydrogenobyrinate a,c diamide; Cob(II)yrinate a,c diamide; Cob(I)yrinate a,c diamide; Adenosyl cobyrinate a,c diamide; Adenosyl cobyrinate hexaamide; Adenosyl cobinamide; Adenosyl cobinamide phosphate; Adenosine-GDP-cobinamide; Bacteriochlorophyll a; Bacteriochlorophyll b; Cobalt-sirohydrochlorin; Cobalt-precorrin 4; Cobalt-precorrin 6; Cobalt-dihydro-precorrin 6; Cobalt-precorrin 8; 15,16-Dihydrobiliverdin; 13(1)-Hydroxy-magnesium-protoporphyrin IX 13-monomethyl ester; 13(1)-Oxo-magnesium-protoporphyrin IX 13-monomethyl ester; Divinylprotochlorophyllide; Divinyl chlorophyllide a; Divinylchlorophyll a; Zn-Bacteriochlorophyll a; L-Threonine O-3-phosphate; Fe2+; Fe3+; Heme A; Heme O; Cobalt-precorrin 5A; Cobalt-precorrin 5B; Cobalt-precorrin 7; 7(1)-Hydroxychlorophyllide a; Chlorophyllide b; Cobalt-factor III; Pheophorbide a; Red chlorophyll catabolite; Pyropheophorbide a; Primary fluorescent chlorophyll catabolite; 7(1)-Hydroxychlorophyll a; 3-Vinylbacteriochlorophyllide a; 3-Hydroxyethylbacteriochlorophyllide a; 3-Hydroxyethylchlorophyllide a; Bacteriochlorophyllide a; Bacteriochlorophyllide b; 8-Ethyl-12-methyl-3-vinylbacteriochlorophyllide d; Bacteriochlorophyllide d; Bacteriochlorophyllide c; Bacteriochlorophyll d; Bacteriochlorophyll c; Ferritin; 5-Oxo-delta-bilirubin; Geranylgeranyl bacteriochlorophyllide a; Fe-coproporphyrin III; 8,12-Diethyl-3-vinylbacteriochlorophyllide d; 12-Ethyl-8-propyl-3-vinylbacteriochlorophyllide d; 12-Ethyl-8-isobutyl-3-vinylbacteriochlorophyllide d; 8-Ethyl-12-methylbacteriochlorophyllide d; 8,12-Diethylbacteriochlorophyllide d; 12-Ethyl-8-propylbacteriochlorophyllide d; 12-Ethyl-8-isobutylbacteriochlorophyllide d; Geranylgeranyl bacteriochlorophyllide b; Nickel-sirohydrochlorin; Nickel-sirohydrochlorin a,c-diamide; 15,17(3)-Seco-F430-17(3)-acid; Bacteriochlorophyllide e; Biliverdin-IX-delta; Biliverdin-IX-beta; 5-Hydroxybenzimidazole; 12,18-Didecarboxysiroheme; Dihydro-heme d1; Heme d1; 5-Methoxybenzimidazole; 5-Methoxy-6-methylbenzimidazole

Related pathways:
  Purine metabolism; Alanine, aspartate and glutamate metabolism; Glycine, serine and threonine metabolism; Riboflavin metabolism
